7-cyano-7-deazaguanine biosynthesis in Moritella yayanosii

Class: Purine metabolism. Proteins placed by automatic annotation (unreviewed entries).

Member: 6-carboxytetrahydropterin synthase (EC 4.1.2.50). Genes: MORIYA_0106 (A0A330LI51)
  7,8-dihydroneopterin 3'-triphosphate + H2O = 6-carboxy-5,6,7,8-tetrahydropterin + triphosphate + acetaldehyde + 2 H(+) [RHEA:27966]
Member: 7-carboxy-7-deazaguanine synthase (EC 4.3.99.3). Genes: ygcF (MORIYA_0921, A0A330LL78)
  6-carboxy-5,6,7,8-tetrahydropterin + H(+) = 7-carboxy-7-carbaguanine + NH4(+) [RHEA:27974]
Member: 7-cyano-7-deazaguanine synthase (EC 6.3.4.20). Genes: queC (MORIYA_1630, A0A330LQH4)
  7-carboxy-7-carbaguanine + NH4(+) + 2 ATP = 7-cyano-7-carbaguanine + 2 AMP + 2 diphosphate + 2 H(+) [RHEA:27982]
